Organism: Georhizobium profundi. Proteins placed by automatic annotation (unreviewed entries).

Sub-pathway: IMP from 5-formamido-1-(5-phospho-D-ribosyl)imidazole-4-carboxamide
Step 1 of 1: IMP cyclohydrolase (EC 3.5.4.10); phosphoribosylaminoimidazolecarboxamide formyltransferase (EC 2.1.2.3). Genes: purH (D5400_02680, A0A3Q8XRB2)
  IMP + H2O = 5-formamido-1-(5-phospho-D-ribosyl)imidazole-4-carboxamide [RHEA:18445]
  (6R)-10-formyltetrahydrofolate + 5-amino-1-(5-phospho-beta-D-ribosyl)imidazole-4-carboxamide = 5-formamido-1-(5-phospho-D-ribosyl)imidazole-4-carboxamide + (6S)-5,6,7,8-tetrahydrofolate [RHEA:22192]

Sub-pathway: N(1)-(5-phospho-D-ribosyl)glycinamide from 5-phospho-alpha-D-ribose 1-diphosphate
Step 1 of 2: amidophosphoribosyltransferase (EC 2.4.2.14). Genes: purF (D5400_15370, A0A3S9B679)
  5-phospho-beta-D-ribosylamine + L-glutamate + diphosphate = 5-phospho-alpha-D-ribose 1-diphosphate + L-glutamine + H2O [RHEA:14905]
Step 2 of 2: phosphoribosylamine--glycine ligase (EC 6.3.4.13). Genes: purD (D5400_17460, A0A3Q8XQQ9)
  5-phospho-beta-D-ribosylamine + glycine + ATP = N(1)-(5-phospho-beta-D-ribosyl)glycinamide + ADP + phosphate + H(+) [RHEA:17453]

Sub-pathway: N(2)-formyl-N(1)-(5-phospho-D-ribosyl)glycinamide from N(1)-(5-phospho-D-ribosyl)glycinamide (10-formyl THF route)
Step 1 of 1: phosphoribosylglycinamide formyltransferase 1 (EC 2.1.2.2). Genes: purN (D5400_15125, A0A3S9B672)
  N(1)-(5-phospho-beta-D-ribosyl)glycinamide + (6R)-10-formyltetrahydrofolate = N(2)-formyl-N(1)-(5-phospho-beta-D-ribosyl)glycinamide + (6S)-5,6,7,8-tetrahydrofolate + H(+) [RHEA:15053]

Sub-pathway: 5-amino-1-(5-phospho-D-ribosyl)imidazole from N(2)-formyl-N(1)-(5-phospho-D-ribosyl)glycinamide
Step 1 of 2: phosphoribosylformylglycinamidine synthase (EC 6.3.5.3). Genes: purS (D5400_11200, A0A3Q8XQD9), purL (D5400_11175, A0A3Q8XRR5)
  N(2)-formyl-N(1)-(5-phospho-beta-D-ribosyl)glycinamide + L-glutamine + ATP + H2O = 2-formamido-N(1)-(5-O-phospho-beta-D-ribosyl)acetamidine + L-glutamate + ADP + phosphate + H(+) [RHEA:17129]
Step 1 of 2: phosphoribosylformylglycinamidine synthase (EC 6.3.5.3); glutaminase (EC 3.5.1.2). Genes: purQ (D5400_11185, A0A3S9B4J3)
  N(2)-formyl-N(1)-(5-phospho-beta-D-ribosyl)glycinamide + L-glutamine + ATP + H2O = 2-formamido-N(1)-(5-O-phospho-beta-D-ribosyl)acetamidine + L-glutamate + ADP + phosphate + H(+) [RHEA:17129]
  L-glutamine + H2O = L-glutamate + NH4(+) [RHEA:15889]
Step 2 of 2: phosphoribosylformylglycinamidine cyclo-ligase (EC 6.3.3.1). Genes: purM (D5400_15120, A0A3Q8XS48)
  2-formamido-N(1)-(5-O-phospho-beta-D-ribosyl)acetamidine + ATP = 5-amino-1-(5-phospho-beta-D-ribosyl)imidazole + ADP + phosphate + H(+) [RHEA:23032]

Sub-pathway: 5-amino-1-(5-phospho-D-ribosyl)imidazole-4-carboxylate from 5-amino-1-(5-phospho-D-ribosyl)imidazole (N5-CAIR route)
Step 1 of 2: 5-(carboxyamino)imidazole ribonucleotide synthase (EC 6.3.4.18). Genes: purK (D5400_19420, A0A3S9B8B1)
  5-amino-1-(5-phospho-beta-D-ribosyl)imidazole + hydrogencarbonate + ATP = 5-carboxyamino-1-(5-phospho-D-ribosyl)imidazole + ADP + phosphate + 2 H(+) [RHEA:19317]
Step 2 of 2: 5-(carboxyamino)imidazole ribonucleotide mutase (EC 5.4.99.18). Genes: purE (D5400_19425, A0A3Q8XQS9)
  5-carboxyamino-1-(5-phospho-D-ribosyl)imidazole + H(+) = 5-amino-1-(5-phospho-D-ribosyl)imidazole-4-carboxylate [RHEA:13193]

Sub-pathway: 5-amino-1-(5-phospho-D-ribosyl)imidazole-4-carboxamide from 5-amino-1-(5-phospho-D-ribosyl)imidazole-4-carboxylate
Step 1 of 2: phosphoribosylaminoimidazolesuccinocarboxamide synthase (EC 6.3.2.6). Genes: purC (D5400_11205, A0A3Q8XNV8)
  5-amino-1-(5-phospho-D-ribosyl)imidazole-4-carboxylate + L-aspartate + ATP = (2S)-2-[5-amino-1-(5-phospho-beta-D-ribosyl)imidazole-4-carboxamido]succinate + ADP + phosphate + 2 H(+) [RHEA:22628]
Step 2 of 2: adenylosuccinate lyase (EC 4.3.2.2). Genes: D5400_11230 (A0A3S9B4C0)
  (2S)-2-[5-amino-1-(5-phospho-beta-D-ribosyl)imidazole-4-carboxamido]succinate = 5-amino-1-(5-phospho-beta-D-ribosyl)imidazole-4-carboxamide + fumarate [RHEA:23920]
  N(6)-(1,2-dicarboxyethyl)-AMP = fumarate + AMP [RHEA:16853]

Sub-pathway: formate from 10-formyl-5,6,7,8-tetrahydrofolate
Step 1 of 1: formyltetrahydrofolate deformylase (EC 3.5.1.10). Genes: purU (D5400_13060, A0A3Q8XUD5)
  (6R)-10-formyltetrahydrofolate + H2O = (6S)-5,6,7,8-tetrahydrofolate + formate + H(+) [RHEA:19833]

Pathway: IMP biosynthesis via de novo pathway (purine metabolism) in Georhizobium profundi.
